Phospholipid biosynthesis in Azospira oryzae PS

Genome GCF_000236665.1 (Betaproteobacteria); 7 of 8 orthologous groups present.

- PlsC, 1-acyl-sn-glycerol-3-phosphate acyltransferase (COG0204; EC 2.3.1.51): DSUI_RS01900 (WP_014235512.1, 275 aa), DSUI_RS05820 (WP_014236304.1, 247 aa)
- CdsA, CDP-diglyceride synthetase (COG0575; EC 2.7.7.41): DSUI_RS13160 (WP_014237720.1, 277 aa)
- Cls, Phosphatidylserine/phosphatidylglycerophosphate/cardiolipin synthase (COG1502; EC 2.7.8.8): DSUI_RS05030 (WP_014236144.1, 386 aa), DSUI_RS07275 (WP_014236584.1, 476 aa)
- Psd, Phosphatidylserine decarboxylase (COG0688; EC 4.1.1.65): DSUI_RS17290 (WP_014238534.1, 214 aa)
- PgsA, Phosphatidylglycerophosphate synthase (COG0558; EC 2.7.8.5): DSUI_RS12040 (WP_014237523.1, 191 aa)
- PgpA, Phosphatidylglycerophosphatase A (COG1267; EC 3.1.3.27): DSUI_RS03460 (WP_014235821.1, 172 aa)
- PgpB, Membrane-associated phospholipid phosphatase (COG0671; EC 3.1.3.27): DSUI_RS17735 (WP_014237453.1, 216 aa)
Not found in this genome: PlsB (COG2937)
